Fatty Acid Metabolism in Gordonia kroppenstedtii DSM 45133 NP8 5
Subsystem of EMBL GEMs Gordonia kroppenstedtii DSM 45133 NP8 5, a genome-scale metabolic model of Gordonia kroppenstedtii DSM 45133 NP8 5. It holds 11 reactions and 9 genes.
The model file names no subsystems; reactions are grouped by the subsystem or pathway that their identifiers have in BiGG, VMH, KEGG or MetaCyc, so a group may be only a fragment of its pathway.

- H+ + NADPH + O2 + Palmitoyl-CoA (n-C16:0CoA) → 2 H2O + Hexadecenoyl-CoA (n-C16:1CoA) + NADP+ in the cytosol. Palmitoyl CoA desaturase  n C160CoA   n C161CoA (EC 1.14.19.1), encoded by WP_018180976.1.
- H+ + NADPH + O2 + Stearoyl-CoA (n-C18:0CoA) → 2 H2O + NADP+ + Octadecenoyl-CoA (n-C18:1CoA) in the cytosol. Stearoyl CoA desaturase  n C180CoA   n C181CoA (EC 1.14.19.1), encoded by WP_018179608.1 or WP_051092727.1.
- ATP + 9 CoA + 7 FAD + 8 H2O + 8 NAD+ + Octadecenoate (n-C18:1) → 9 Acetyl-CoA + AMP + 7 FADH2 + 8 H+ + 8 NADH + Diphosphate in the cytosol. FAO10, encoded by WP_018177126.1 and WP_018178228.1 and WP_018178689.1 and WP_018179511.1.
- ATP + 8 CoA + 6 FAD + 7 H2O + Hexadecenoate (n-C16:1) + 7 NAD+ → 8 Acetyl-CoA + AMP + 6 FADH2 + 7 H+ + 7 NADH + Diphosphate in the cytosol. FAO11, encoded by WP_018177126.1 and WP_018178228.1 and WP_018178689.1 and WP_018179511.1.
- ATP + 8 CoA + 7 FAD + 7 H2O + Hexadecanoate (n-C16:0) + 7 NAD+ → 8 Acetyl-CoA + AMP + 7 FADH2 + 7 H+ + 7 NADH + Diphosphate in the cytosol. Fatty acid oxidation (n-C16:0), encoded by WP_018177126.1 and WP_018178228.1 and WP_018178689.1 and WP_018179511.1.
- ATP + 9 CoA + 8 FAD + 8 H2O + 8 NAD+ + Octadecanoate (n-C18:0) → 9 Acetyl-CoA + AMP + 8 FADH2 + 8 H+ + 8 NADH + Diphosphate in the cytosol. Fatty acid oxidation (octadecanoate), encoded by WP_018177126.1 and WP_018178228.1 and WP_018178689.1 and WP_018179511.1.
- 3 H+ + Malonyl-CoA + 2 NADPH + Octanoate (n-C8:0) → CO2 + CoA + Decanoate (n-C10:0) + H2O + 2 NADP+ in the cytosol. Fatty acid synthase  n C100 (EC 2.3.1.85), no gene assigned.
- Dodecanoate (n-C12:0) + 3 H+ + Malonyl-CoA + 2 NADPH → CO2 + CoA + H2O + 2 NADP+ + Tetradecanoate (n-C14:0) in the cytosol. Fatty acid synthase  n C140 (EC 2.3.1.85), encoded by WP_018177571.1.
- ATP + 7 CoA + 6 FAD + 6 H2O + 6 NAD+ + Tetradecanoate (n-C14:0) → 7 Acetyl-CoA + AMP + 6 FADH2 + 6 H+ + 6 NADH + Diphosphate in the cytosol. Fatty acid oxidation (tetradecanoate), encoded by WP_018177126.1 and WP_018178228.1 and WP_018178689.1 and WP_018179511.1.
- 3 H+ + Malonyl-CoA + 2 NADPH + Octadecanoate (n-C18:0) → CO2 + CoA + H2O + 2 NADP+ + Arachidic acid in the cytosol. FAS200, no gene assigned.
- H2O + Phosphatidyl 1D myo inositol → 1,2-Diacyl-sn-glycerol (dihexadecanoyl, n-C16:0) + H+ + 1D-myo-Inositol 1-phosphate in the cytosol. PLCD, encoded by WP_018177551.1.

Genes: WP_018180976.1, WP_018179608.1, WP_051092727.1, WP_018177126.1, WP_018178228.1, WP_018178689.1, WP_018179511.1, WP_018177571.1, WP_018177551.1